# Sulfur relay system - Schistocerca gregaria (desert locust)
KEGG pathway sgre04122
Organism: Schistocerca gregaria (desert locust) (Eukaryotes > Animals > Insects > other Insecta)
Genes are placed on KEGG's reference pathway by orthology. The organism may not use every step.
Class: Genetic Information Processing > Folding, sorting and degradation

Ubiquitin and ubiquitin-like proteins (Ubls) are signalling messengers that control many cellular functions, such as cell proliferation, apoptosis, and DNA repair. It is suggested that Ub-protein modification evolved from prokaryotic sulfurtransfer systems. Molybdenum cofactor (Moco) and thiamin are sulfur-containing cofactors whose biosynthesis includes a key sulfur transfer step that uses unique sulfur carrier proteins, MoaD and ThiS. Ubiquitin, MoaD, and ThiS are all structurally related proteins whose C-termini are activated through adenylation by homologous E1-like enzymes. s2T biosynthesis may share similar chemistry with Moco and thiamin synthesis. In Saccharomyces cerevisiae, Urm1 and Uba4 function as part of a ubl protein conjugation system, though they have sequence homology to bacterial sulfur-transfer enzymes and the ability to function in sulfur transfer.

Interactions and regulation (reference wiring, genes placed by orthology):
126272298 [iscS]/126324035 [iscS] activates 126323897 [TST].
126323897 [TST] activates Uba4/126320373 [MOCS3].
126272298 [iscS]/126324035 [iscS] activates Uba4/126320373 [MOCS3].
Urm1 activates Uba4/126320373 [MOCS3].
126365911 [MOCS2B] binds Uba4/126320373 [MOCS3].

Genes:
126323897: 3-mercaptopyruvate sulfurtransferase-like [K01011; EC 2.8.1.1, 2.8.1.2]
126365911: molybdopterin synthase catalytic subunit-like [K03635; EC 2.8.1.12]
126272298: cysteine desulfurase, mitochondrial-like [K04487; EC 2.8.1.7]
126324035: cysteine desulfurase IscS-like [K04487; EC 2.8.1.7]
Uba4 (126271886): adenylyltransferase and sulfurtransferase MOCS3 isoform X1 [K11996; EC 2.7.7.80, 2.8.1.11]
126320373: sulfur carrier protein adenylyltransferase-like isoform X1 [K11996; EC 2.7.7.80, 2.8.1.11]
Urm1 (126266909): ubiquitin related modifier 1 [K12161]
Ctu1 (126334644): cytoplasmic tRNA 2-thiolation protein 1 [K14168; EC 2.7.7.-]
